# Naphthalene degradation - Sphingobium xenophagum
KEGG pathway shyd00626
Organism: Sphingobium xenophagum (Prokaryotes > Bacteria > Alphaproteobacteria > Sphingobium)
Genes are placed on KEGG's reference pathway by orthology. The organism may not use every step.
Class: Metabolism > Xenobiotics biodegradation and metabolism

## Reactions
1-Hydroxymethylnaphthalene => 1-Naphthaldehyde. 1-Hydroxymethylnaphthalene + NAD+ <=> 1-Naphthaldehyde + NADH + H+ (R06917, EC 1.1.1.1). Catalysed by S-(hydroxymethyl)glutathione dehydrogenase / alcohol dehydrogenase: CJD35_01340, CJD35_12525, CJD35_18215, CJD35_21330.
(2-Naphthyl)methanol => 2-Naphthaldehyde. (2-Naphthyl)methanol + NAD+ <=> 2-Naphthaldehyde + NADH + H+ (R06927, EC 1.1.1.1). Catalysed by S-(hydroxymethyl)glutathione dehydrogenase / alcohol dehydrogenase: CJD35_01340, CJD35_12525, CJD35_18215, CJD35_21330.
